# Phenylalanine, tyrosine and tryptophan biosynthesis - Aquidulcibacter paucihalophilus
KEGG pathway apah00400
Organism: Aquidulcibacter paucihalophilus (Prokaryotes > Bacteria > Alphaproteobacteria > Aquidulcibacter)
The steps and any description are KEGG's general ones. This genome's genes are matched to them by orthology.
Class: Metabolism > Amino acid metabolism

Shikimate pathway, phosphoenolpyruvate + erythrose-4P => chorismate (module M00022, complete in this genome)
1. Phosphoenolpyruvate + D-Erythrose 4-phosphate => 2-Dehydro-3-deoxy-D-arabino-heptonate 7-phosphate. Phosphoenolpyruvate + D-Erythrose 4-phosphate + H2O <=> 2-Dehydro-3-deoxy-D-arabino-heptonate 7-phosphate + Orthophosphate (R01826, EC 2.5.1.54). Catalysed by 3-deoxy-7-phosphoheptulonate synthase: KB221_06535.
2. 2-Dehydro-3-deoxy-D-arabino-heptonate 7-phosphate => 3-Dehydroquinate. 2-Dehydro-3-deoxy-D-arabino-heptonate 7-phosphate <=> 3-Dehydroquinate + Orthophosphate (R03083, EC 4.2.3.4). Catalysed by 3-dehydroquinate synthase: aroB (KB221_09835).
3. 3-Dehydroquinate <=> 3-Dehydroshikimate. 3-Dehydroquinate <=> 3-Dehydroshikimate + H2O (R03084, EC 4.2.1.10). Catalysed by 3-dehydroquinate dehydratase II: aroQ (KB221_09065).
4. 3-Dehydroshikimate <=> Shikimate. Shikimate + NADP+ <=> 3-Dehydroshikimate + NADPH + H+ (R02413, EC 1.1.1.25). Catalysed by shikimate dehydrogenase: KB221_01140.
5. Shikimate => Shikimate 3-phosphate. ATP + Shikimate <=> ADP + Shikimate 3-phosphate (R02412, EC 2.7.1.71). Catalysed by shikimate kinase: KB221_09840.
6. Shikimate 3-phosphate <=> 5-O-(1-Carboxyvinyl)-3-phosphoshikimate. Phosphoenolpyruvate + Shikimate 3-phosphate <=> Orthophosphate + 5-O-(1-Carboxyvinyl)-3-phosphoshikimate (R03460, EC 2.5.1.19). Catalysed by 3-phosphoshikimate 1-carboxyvinyltransferase: aroA (KB221_14375).
7. 5-O-(1-Carboxyvinyl)-3-phosphoshikimate => Chorismate. 5-O-(1-Carboxyvinyl)-3-phosphoshikimate <=> Chorismate + Orthophosphate (R01714, EC 4.2.3.5). Catalysed by chorismate synthase: aroC (KB221_05970).

Tryptophan biosynthesis, chorismate => tryptophan (module M00023, complete in this genome)
1. Chorismate => Anthranilate. Chorismate + Ammonia <=> Anthranilate + Pyruvate + H2O (R00985, EC 4.1.3.27). Catalysed by anthranilate synthase component I: trpE (KB221_06970); anthranilate synthase component II: KB221_06960. Alternatively: Chorismate + L-Glutamine <=> Anthranilate + Pyruvate + L-Glutamate (R00986, EC 4.1.3.27). Catalysed by anthranilate synthase component I: trpE; anthranilate synthase component II: KB221_06960.
2. Anthranilate <=> N-(5-Phospho-D-ribosyl)anthranilate. N-(5-Phospho-D-ribosyl)anthranilate + Diphosphate <=> Anthranilate + 5-Phospho-alpha-D-ribose 1-diphosphate (R01073, EC 2.4.2.18). Catalysed by anthranilate phosphoribosyltransferase: trpD (KB221_06955).
3. N-(5-Phospho-D-ribosyl)anthranilate <=> 1-(2-Carboxyphenylamino)-1-deoxy-D-ribulose 5-phosphate (R03509, EC 5.3.1.24). Catalysed by phosphoribosylanthranilate isomerase: KB221_01480.
4. 1-(2-Carboxyphenylamino)-1-deoxy-D-ribulose 5-phosphate <=> Indoleglycerol phosphate. 1-(2-Carboxyphenylamino)-1-deoxy-D-ribulose 5-phosphate <=> Indoleglycerol phosphate + CO2 + H2O (R03508, EC 4.1.1.48). Catalysed by indole-3-glycerol phosphate synthase: trpC (KB221_06950).
5. Indoleglycerol phosphate <=> L-Tryptophan. L-Serine + Indoleglycerol phosphate <=> L-Tryptophan + D-Glyceraldehyde 3-phosphate + H2O (R02722, EC 4.2.1.20). Catalysed by tryptophan synthase alpha chain: trpA (KB221_01495); tryptophan synthase beta chain: trpB (KB221_01485).

Further reactions
* Prephenate => Phenylpyruvate. Prephenate <=> Phenylpyruvate + H2O + CO2 (R01373, EC 4.2.1.51). Catalysed by prephenate dehydratase: KB221_06540.
* Phenylpyruvate <=> L-Phenylalanine. L-Phenylalanine + 2-Oxoglutarate <=> Phenylpyruvate + L-Glutamate (R00694, EC 2.6.1.1, 2.6.1.9). Catalysed by aspartate aminotransferase: KB221_06105; histidinol-phosphate aminotransferase: hisC (KB221_14950).
* 3-(4-Hydroxyphenyl)pyruvate <=> L-Tyrosine. L-Tyrosine + 2-Oxoglutarate <=> 3-(4-Hydroxyphenyl)pyruvate + L-Glutamate (R00734, EC 2.6.1.1, 2.6.1.9). Catalysed by aspartate aminotransferase: KB221_06105; histidinol-phosphate aminotransferase: hisC.
* L-Arogenate => L-Phenylalanine. L-Arogenate <=> L-Phenylalanine + H2O + CO2 (R00691, EC 4.2.1.51). Catalysed by prephenate dehydratase: KB221_06540.
* Shikimate <=> 3-Dehydroshikimate. Shikimate + PQQ <=> 3-Dehydroshikimate + PQQH2 (R02415, EC 1.1.5.8). Catalysed by quinate dehydrogenase (quinone): KB221_07185.
* Indoleglycerol phosphate <=> Indole. Indoleglycerol phosphate <=> Indole + D-Glyceraldehyde 3-phosphate (R02340, EC 4.2.1.20). Catalysed by tryptophan synthase alpha chain: trpA; tryptophan synthase beta chain: trpB.
* Indole => L-Tryptophan. L-Serine + Indole <=> L-Tryptophan + H2O (R00674, EC 4.2.1.20). Catalysed by tryptophan synthase alpha chain: trpA; tryptophan synthase beta chain: trpB.
* L-Phenylalanine => L-Tyrosine. Tetrahydrobiopterin + L-Phenylalanine + Oxygen <=> Dihydrobiopterin + L-Tyrosine + H2O (R01795, EC 1.14.16.1). Catalysed by phenylalanine-4-hydroxylase: phhA (KB221_07810).
* Quinate <=> 3-Dehydroquinate. Quinate + PQQ <=> PQQH2 + 3-Dehydroquinate (R01873, EC 1.1.5.8). Catalysed by quinate dehydrogenase (quinone): KB221_07185.

Modules complete in this genome
* Shikimate pathway, phosphoenolpyruvate + erythrose-4P => chorismate (M00022)
* Tryptophan biosynthesis, chorismate => tryptophan (M00023)
